Fatty acid beta-oxidation in Kosakonia arachidis

Class: Lipid metabolism. Proteins placed by automatic annotation (unreviewed entries).

Member: enoyl-CoA hydratase (EC 4.2.1.17); 3-hydroxyacyl-CoA dehydrogenase (EC 1.1.1.35); 3-hydroxybutyryl-CoA epimerase (EC 5.1.2.3); Delta(3)-Delta(2)-enoyl-CoA isomerase (EC 5.3.3.8). Genes: fadB (SAMN05192562_11176, A0A1I7E7M7)
  a (3S)-3-hydroxyacyl-CoA = a (2E)-enoyl-CoA + H2O [RHEA:16105]
  a (3S)-3-hydroxyacyl-CoA + NAD(+) = a 3-oxoacyl-CoA + NADH + H(+) [RHEA:22432]
  a 4-saturated-(3S)-3-hydroxyacyl-CoA = a (3E)-enoyl-CoA + H2O [RHEA:20724]
  (3S)-3-hydroxybutanoyl-CoA = (3R)-3-hydroxybutanoyl-CoA [RHEA:21760]
  a (3E)-enoyl-CoA = a 4-saturated (2E)-enoyl-CoA [RHEA:45228]
  a (3Z)-enoyl-CoA = a 4-saturated (2E)-enoyl-CoA [RHEA:45900]
Member: long-chain-acyl-CoA dehydrogenase (EC 1.3.8.8); medium-chain acyl-CoA dehydrogenase (EC 1.3.8.7). Genes: SAMN05192562_10152 (A0A1I6XLJ2)
  a long-chain 2,3-saturated fatty acyl-CoA + oxidized [electron-transfer flavoprotein] + H(+) = a long-chain (2E)-enoyl-CoA + reduced [electron-transfer flavoprotein] [RHEA:17721]
  a medium-chain 2,3-saturated fatty acyl-CoA + oxidized [electron-transfer flavoprotein] + H(+) = a medium-chain (2E)-enoyl-CoA + reduced [electron-transfer flavoprotein] [RHEA:14477]
Member: acetyl-CoA C-acyltransferase (EC 2.3.1.16). Genes: fadI (SAMN05192562_10430, A0A1I7CTN0), fadA (SAMN05192562_11175, A0A1I7E7R0)
  an acyl-CoA + acetyl-CoA = a 3-oxoacyl-CoA + CoA [RHEA:21564]
Member: 3-hydroxyacyl-CoA dehydrogenase (EC 1.1.1.35). Genes: SAMN05192562_10431 (A0A1I7CTK9)
  a (3S)-3-hydroxyacyl-CoA + NAD(+) = a 3-oxoacyl-CoA + NADH + H(+) [RHEA:22432]
